DUMP biosynthesis in Mangrovimicrobium sediminis

Class: Pyrimidine metabolism. Proteins placed by automatic annotation (unreviewed entries).

Sub-pathway: dUMP from dCTP (dUTP route)
Step 1 of 2: dCTP deaminase (EC 3.5.4.13). Genes: dcd (E4634_19370, A0A4Z0LV30)
  dCTP + H2O + H(+) = dUTP + NH4(+) [RHEA:22680]
